Photosystem I in Inhella inkyongensis IMCC1713

Genome GCF_005952805.1 (Betaproteobacteria); 1 of 17 orthologous groups present.

- Ycf3, Photosystem I assembly protein Ycf3, contains TPR repeats (COG5713): FF090_RS18780 (WP_175423733.1, 673 aa)
Not found in this genome: PsaA (COG5701), PsaB (COG5702), PsaC (COG5703), PsaD (COG5704), PsaE (COG5705), PsaF (COG5706), PsaI (COG5707), PsaJ (COG5708), PsaK (COG5709), PsaL (COG5710), PsaM (COG5711), Ycf4 (COG5712), Ycf37 (COG5714), Ycf33 (COG5715), LHCA5 (COG5743), PsaX (COG5745)
